Protein translocation > nucleus > nucleocytoplasmic transport > nuclear pore complex (NPC) > outer ring > scaffold nucleoporin (SEH1)
Punica granatum, MapMan bin assignment (PLAZA 5.0)

Identifier: 23.5.1.1.1.7
Parent bin: Protein translocation > nucleus > nucleocytoplasmic transport > nuclear pore complex (NPC) > outer ring

Genes assigned to this bin (1):
- PGR031G3352
